L-methionine biosynthesis via de novo pathway in Lentibacillus amyloliquefaciens

Class: Amino-acid biosynthesis. Proteins placed by automatic annotation (unreviewed entries).

Sub-pathway: L-homoserine from L-aspartate
Step 1 of 3: aspartate kinase (EC 2.7.2.4). Genes: AOX59_05080 (A0A0U4F5H0), AOX59_02595 (A0A0U4FIK8)
  L-aspartate + ATP = 4-phospho-L-aspartate + ADP [RHEA:23776]
Step 2 of 3: aspartate-semialdehyde dehydrogenase (EC 1.2.1.11). Genes: asd (AOX59_02590, A0A0U4F4B8)
  L-aspartate 4-semialdehyde + phosphate + NADP(+) = 4-phospho-L-aspartate + NADPH + H(+) [RHEA:24284]
Step 3 of 3: homoserine dehydrogenase (EC 1.1.1.3). Genes: AOX59_12295 (A0A0U4FU09)
  L-homoserine + NADP(+) = L-aspartate 4-semialdehyde + NADPH + H(+) [RHEA:15761]

Sub-pathway: O-acetyl-L-homoserine from L-homoserine
Step 1 of 1: homoserine O-acetyltransferase (EC 2.3.1.31). Genes: metAA (AOX59_08180, A0A0U4FIY2)
  L-homoserine + acetyl-CoA = O-acetyl-L-homoserine + CoA [RHEA:13701]
